Ergosterol biosynthesis in Penicillium coprophilum

Class: Steroid metabolism. Proteins placed by automatic annotation (unreviewed entries).

Other members. Genes: PENCOP_c007G08378 (A0A1V6ULE6)
